Organism: Burkholderia mallei ATCC 23344. Proteins placed by automatic annotation (unreviewed entries).

Sub-pathway: AMP from IMP
Step 2 of 2: adenylosuccinate lyase (EC 4.3.2.2). Genes: purB (BMA2442, A0A0H2WJI0)
  (2S)-2-[5-amino-1-(5-phospho-beta-D-ribosyl)imidazole-4-carboxamido]succinate = 5-amino-1-(5-phospho-beta-D-ribosyl)imidazole-4-carboxamide + fumarate [RHEA:23920]
  N(6)-(1,2-dicarboxyethyl)-AMP = fumarate + AMP [RHEA:16853]

Pathway: AMP biosynthesis via de novo pathway (purine metabolism) in Burkholderia mallei ATCC 23344.
